Lipoic acid metabolism - Pantoea phytobeneficialis
KEGG pathway ppho00785
Organism: Pantoea phytobeneficialis (Prokaryotes > Bacteria > Enterobacteria > Pantoea)
Projected from a reference pathway through KEGG orthologs, so not all of it need apply to this organism.
Class: Metabolism > Metabolism of cofactors and vitamins

[Pyruvate oxidation, pyruvate => acetyl-CoA (module M00307, complete in this genome)]
Step 1: Pyruvate + Thiamin diphosphate => 2-(alpha-Hydroxyethyl)thiamine diphosphate. Pyruvate + Thiamin diphosphate <=> 2-(alpha-Hydroxyethyl)thiamine diphosphate + CO2 (R00014, EC 1.2.4.1). Catalysed by pyruvate dehydrogenase E1 component: aceE (CTZ24_03605).
Step 2: 2-(alpha-Hydroxyethyl)thiamine diphosphate + Enzyme N6-(lipoyl)lysine <=> [Dihydrolipoyllysine-residue acetyltransferase] S-acetyldihydrolipoyllysine + Thiamin diphosphate (R03270, EC 1.2.4.1). Catalysed by pyruvate dehydrogenase E1 component: aceE.
Step 3: [Dihydrolipoyllysine-residue acetyltransferase] S-acetyldihydrolipoyllysine => Acetyl-CoA + Enzyme N6-(dihydrolipoyl)lysine. Acetyl-CoA + Enzyme N6-(dihydrolipoyl)lysine <=> CoA + [Dihydrolipoyllysine-residue acetyltransferase] S-acetyldihydrolipoyllysine (R02569, EC 2.3.1.12). Catalysed by pyruvate dehydrogenase E2 component (dihydrolipoyllysine-residue acetyltransferase): aceF (CTZ24_03610).
  Alternative to steps 1-3: Pyruvate => Acetyl-CoA. Pyruvate + CoA + NAD+ <=> Acetyl-CoA + CO2 + NADH + H+ (R00209, EC 1.2.1.104). Catalysed by pyruvate dehydrogenase E1 component: aceE; dihydrolipoyl dehydrogenase: lpdA (CTZ24_03615); pyruvate dehydrogenase E2 component (dihydrolipoyllysine-residue acetyltransferase): aceF. Alternatively: 2 Reduced ferredoxin + Acetyl-CoA + CO2 + 2 H+ <=> 2 Oxidized ferredoxin + Pyruvate + CoA (R01196, EC 1.2.7.1). Catalysed by pyruvate-ferredoxin/flavodoxin oxidoreductase: nifJ (CTZ24_10605), nifJ (CTZ24_25080). Alternatively: Pyruvate + CoA + Oxidized flavodoxin <=> Acetyl-CoA + CO2 + Reduced flavodoxin (R10866, EC 1.2.8.1). Catalysed by pyruvate-ferredoxin/flavodoxin oxidoreductase: nifJ.
Step 4: Enzyme N6-(dihydrolipoyl)lysine <=> Enzyme N6-(lipoyl)lysine. Enzyme N6-(dihydrolipoyl)lysine + NAD+ <=> Enzyme N6-(lipoyl)lysine + NADH + H+ (R07618, EC 1.8.1.4). Catalysed by dihydrolipoyl dehydrogenase: lpdA.

[Lipoic acid biosynthesis, plants and bacteria, octanoyl-ACP => dihydrolipoyl-E2/H (module M00881, complete in this genome)]
Step 1: Octanoyl-[acp] => [Lipoyl-carrier protein E2]-N6-octanoyl-L-lysine. Octanoyl-[acp] + Lipoyl-carrier protein E2 <=> [Lipoyl-carrier protein E2]-N6-octanoyl-L-lysine + Acyl-carrier protein (R12427, EC 2.3.1.181). Catalysed by lipoyl(octanoyl) transferase: CTZ24_05475.
Step 2: [Lipoyl-carrier protein E2]-N6-octanoyl-L-lysine => Enzyme N6-(dihydrolipoyl)lysine. [Lipoyl-carrier protein E2]-N6-octanoyl-L-lysine + [Fe-S] cluster scaffold protein carrying a [4Fe-4S]2+ cluster + 2 S-Adenosyl-L-methionine + 2 Reduced [2Fe-2S] ferredoxin + 8 H+ <=> Enzyme N6-(dihydrolipoyl)lysine + [Fe-S] cluster scaffold protein + 2 Hydrogen sulfide + 4 Fe2+ + 2 L-Methionine + 2 5'-Deoxyadenosine + 2 Oxidized [2Fe-2S] ferredoxin (R12423, EC 2.8.1.8). Catalysed by lipoyl synthase: lipA (CTZ24_05470).
Step 3: From the substrate of step 1: Octanoyl-[acp] => [Glycine cleavage system H]-N6-octanoyl-L-lysine. Octanoyl-[acp] + Glycine cleavage system H <=> [Glycine cleavage system H]-N6-octanoyl-L-lysine + Acyl-carrier protein (R12428, EC 2.3.1.181). Catalysed by lipoyl(octanoyl) transferase: CTZ24_05475.
Step 4: [Glycine cleavage system H]-N6-octanoyl-L-lysine => Dihydrolipoylprotein. [Glycine cleavage system H]-N6-octanoyl-L-lysine + [Fe-S] cluster scaffold protein carrying a [4Fe-4S]2+ cluster + 2 S-Adenosyl-L-methionine + 2 Reduced [2Fe-2S] ferredoxin + 8 H+ <=> Dihydrolipoylprotein + [Fe-S] cluster scaffold protein + 2 Hydrogen sulfide + 4 Fe2+ + 2 L-Methionine + 2 5'-Deoxyadenosine + 2 Oxidized [2Fe-2S] ferredoxin (R12424, EC 2.8.1.8). Catalysed by lipoyl synthase: lipA.

[Glycine cleavage system (module M00621, complete in this genome)]
Step 1: Glycine + Lipoylprotein <=> [Protein]-S8-aminomethyldihydrolipoyllysine + CO2 (R03425, EC 1.4.4.2). Catalysed by glycine cleavage system P protein (glycine dehydrogenase): CTZ24_12565.
Step 2: [Protein]-S8-aminomethyldihydrolipoyllysine + Tetrahydrofolate <=> Dihydrolipoylprotein + 5,10-Methylenetetrahydrofolate + Ammonia (R04125, EC 2.1.2.10). Catalysed by glycine cleavage system T protein (aminomethyltransferase): gcvT (CTZ24_12555).
Step 3: Dihydrolipoylprotein <=> Lipoylprotein. Dihydrolipoylprotein + NAD+ <=> Lipoylprotein + NADH + H+ (R03815, EC 1.8.1.4). Catalysed by dihydrolipoyl dehydrogenase: lpdA.
Step 4: From the substrate of step 2: Glycine + Tetrahydrofolate => Ammonia + 5,10-Methylenetetrahydrofolate. Glycine + Tetrahydrofolate + NAD+ <=> 5,10-Methylenetetrahydrofolate + Ammonia + CO2 + NADH + H+ (R01221, EC 1.4.1.27). Catalysed by glycine cleavage system P protein (glycine dehydrogenase): CTZ24_12565; dihydrolipoyl dehydrogenase: lpdA; glycine cleavage system T protein (aminomethyltransferase): gcvT; glycine cleavage system H protein: gcvH (CTZ24_12560).

[Further reactions]
  2-Oxoglutarate + Thiamin diphosphate => 3-Carboxy-1-hydroxypropyl-ThPP. 2-Oxoglutarate + Thiamin diphosphate <=> 3-Carboxy-1-hydroxypropyl-ThPP + CO2 (R00621, EC 1.2.4.2). Catalysed by 2-oxoglutarate dehydrogenase E1 component: CTZ24_05780.
  3-Carboxy-1-hydroxypropyl-ThPP + Enzyme N6-(lipoyl)lysine <=> [Dihydrolipoyllysine-residue succinyltransferase] S-succinyldihydrolipoyllysine + Thiamin diphosphate (R03316, EC 1.2.4.2). Catalysed by 2-oxoglutarate dehydrogenase E1 component: CTZ24_05780.
  [Dihydrolipoyllysine-residue succinyltransferase] S-glutaryldihydrolipoyllysine => Enzyme N6-(dihydrolipoyl)lysine + Glutaryl-CoA. Glutaryl-CoA + Enzyme N6-(dihydrolipoyl)lysine <=> CoA + [Dihydrolipoyllysine-residue succinyltransferase] S-glutaryldihydrolipoyllysine (R02571, EC 2.3.1.61). Catalysed by 2-oxoglutarate dehydrogenase E2 component (dihydrolipoamide succinyltransferase): CTZ24_05785.
  [Dihydrolipoyllysine-residue succinyltransferase] S-succinyldihydrolipoyllysine => Succinyl-CoA + Enzyme N6-(dihydrolipoyl)lysine. Succinyl-CoA + Enzyme N6-(dihydrolipoyl)lysine <=> CoA + [Dihydrolipoyllysine-residue succinyltransferase] S-succinyldihydrolipoyllysine (R02570, EC 2.3.1.61). Catalysed by 2-oxoglutarate dehydrogenase E2 component (dihydrolipoamide succinyltransferase): CTZ24_05785.
  (R)-Lipoate => Lipoyl-AMP. ATP + (R)-Lipoate <=> Diphosphate + Lipoyl-AMP (R07770, EC 6.3.1.20). Catalysed by lipoate---protein ligase: lplA (CTZ24_09825).
  Octanoic acid => [Lipoyl-carrier protein E2]-N6-octanoyl-L-lysine. ATP + Octanoic acid + Lipoyl-carrier protein E2 <=> [Lipoyl-carrier protein E2]-N6-octanoyl-L-lysine + AMP + Diphosphate (R12429, EC 6.3.1.20). Catalysed by lipoate---protein ligase: lplA.
  (R)-Lipoate => Lipoylprotein. ATP + (R)-Lipoate + Glycine cleavage system H <=> Lipoylprotein + AMP + Diphosphate (R12433, EC 6.3.1.20). Catalysed by lipoate---protein ligase: lplA.
  Dihydrolipoate => Dihydrolipoyl-AMP. ATP + Dihydrolipoate <=> Dihydrolipoyl-AMP + Diphosphate (R12434). Catalysed by lipoate---protein ligase: lplA.
  (R)-Lipoate => Enzyme N6-(lipoyl)lysine. ATP + (R)-Lipoate + Lipoyl-carrier protein E2 <=> Enzyme N6-(lipoyl)lysine + AMP + Diphosphate (R12449, EC 6.3.1.20). Catalysed by lipoate---protein ligase: lplA.

[Modules complete in this genome]
  Glycine cleavage system (M00621)
  Pyruvate oxidation, pyruvate => acetyl-CoA (M00307)
  Lipoic acid biosynthesis, plants and bacteria, octanoyl-ACP => dihydrolipoyl-E2/H (M00881)
